Cyanoamino acid metabolism - Lysobacter soli
KEGG pathway lsol00460
Organism: Lysobacter soli (Prokaryotes > Bacteria > other Gammaproteobacteria > Lysobacter)
Derived from the reference map by orthology, which does not show that the pathway is active here.
Class: Metabolism > Metabolism of other amino acids

## Reactions
- L-Asparagine => L-Aspartate. L-Asparagine + H2O <=> L-Aspartate + Ammonia (R00485, EC 3.5.1.1). Catalysed by L-asparaginase: GOY17_04755; L-asparaginase / beta-aspartyl-peptidase: GOY17_04460.
- 3-Cyano-L-alanine => gamma-Glutamyl-beta-cyanoalanine. 3-Cyano-L-alanine + L-Glutamate <=> gamma-Glutamyl-beta-cyanoalanine + H2O (R03970, EC 2.3.2.2). Catalysed by gamma-glutamyltranspeptidase / glutathione hydrolase: ggt (GOY17_13790), ggt (GOY17_00790).
- 3-Aminopropiononitrile => gamma-Glutamyl-beta-aminopropiononitrile. 3-Aminopropiononitrile + L-Glutamate <=> gamma-Glutamyl-beta-aminopropiononitrile + H2O (R03971, EC 2.3.2.2). Catalysed by gamma-glutamyltranspeptidase / glutathione hydrolase: ggt.
- Dhurrin => (S)-4-Hydroxymandelonitrile. Dhurrin + H2O <=> (S)-4-Hydroxymandelonitrile + beta-D-Glucose (R10035, EC 3.2.1.21). Catalysed by beta-glucosidase: GOY17_00610, GOY17_08890, GOY17_02755, GOY17_15325.
- Glycine <=> L-Serine. 5,10-Methylenetetrahydrofolate + Glycine + H2O <=> Tetrahydrofolate + L-Serine (R00945, EC 2.1.2.1). Catalysed by glycine hydroxymethyltransferase: GOY17_03765.
- Prunasin => Mandelonitrile. Prunasin + H2O <=> Mandelonitrile + D-Glucose (R02558, EC 3.2.1.21). Catalysed by beta-glucosidase: GOY17_00610, GOY17_08890, GOY17_02755, GOY17_15325.
- Amygdalin => Prunasin. Prunasin + D-Glucose <=> Amygdalin + H2O (R02985, EC 3.2.1.21). Catalysed by beta-glucosidase: GOY17_00610, GOY17_08890, GOY17_02755, GOY17_15325.
- Lotaustralin => (2R)-2-Hydroxy-2-methylbutanenitrile. Lotaustralin + H2O <=> (2R)-2-Hydroxy-2-methylbutanenitrile + beta-D-Glucose (R10039, EC 3.2.1.21). Catalysed by beta-glucosidase: GOY17_00610, GOY17_08890, GOY17_02755, GOY17_15325.
- Linamarin => Acetone cyanohydrin. Linamarin + H2O <=> Acetone cyanohydrin + beta-D-Glucose (R10040, EC 3.2.1.21). Catalysed by beta-glucosidase: GOY17_00610, GOY17_08890, GOY17_02755, GOY17_15325.
